L-isoleucine biosynthesis in Hoskinsella hominis

Class: Amino-acid biosynthesis. Proteins placed by automatic annotation (unreviewed entries).

Sub-pathway: L-isoleucine from 2-oxobutanoate
Step 1 of 4: acetolactate synthase (EC 2.2.1.6). Genes: ilvB (H9Q80_15370, A0A7G9GLD0), ilvN (H9Q80_15375, A0A7G9GLD1)
  2 pyruvate + H(+) = (2S)-2-acetolactate + CO2 [RHEA:25249]
Step 2 of 4: ketol-acid reductoisomerase (NADP(+)) (EC 1.1.1.86); ketol-acid reductoisomerase [NAD(P)(+)] (EC 1.1.1.383). Genes: ilvC (H9Q80_15380, A0A7G9GLD2)
  (2R)-2,3-dihydroxy-3-methylbutanoate + NADP(+) = (2S)-2-acetolactate + NADPH + H(+) [RHEA:22068]
  (2R,3R)-2,3-dihydroxy-3-methylpentanoate + NADP(+) = (S)-2-ethyl-2-hydroxy-3-oxobutanoate + NADPH + H(+) [RHEA:13493]
Step 3 of 4: dihydroxy-acid dehydratase (EC 4.2.1.9). Genes: ilvD (H9Q80_15385, A0A7G9GLD3)
  (2R,3R)-2,3-dihydroxy-3-methylpentanoate = (S)-3-methyl-2-oxopentanoate + H2O [RHEA:27694]
  (2R)-2,3-dihydroxy-3-methylbutanoate = 3-methyl-2-oxobutanoate + H2O [RHEA:24809]
Step 4 of 4: branched-chain-amino-acid transaminase (EC 2.6.1.42). Genes: H9Q80_14735 (A0A7G9GL10)
  L-isoleucine + 2-oxoglutarate = (S)-3-methyl-2-oxopentanoate + L-glutamate [RHEA:24801]
  L-valine + 2-oxoglutarate = 3-methyl-2-oxobutanoate + L-glutamate [RHEA:24813]
  L-leucine + 2-oxoglutarate = 4-methyl-2-oxopentanoate + L-glutamate [RHEA:18321]
